Streptomycin biosynthesis - Candidatus Azobacteroides pseudotrichonymphae
KEGG pathway aps00521
Organism: Candidatus Azobacteroides pseudotrichonymphae (Prokaryotes > Bacteria > Bacteroidota > Azobacteroides)
Projected from a reference pathway through KEGG orthologs, so not all of it need apply to this organism.
Class: Metabolism > Biosynthesis of other secondary metabolites

dTDP-L-Rha biosynthesis, Glc-1P => dTDP-L-Rha (module M00793, complete in this genome):
1. D-Glucose 1-phosphate => dTDP-glucose. dTTP + D-Glucose 1-phosphate <=> Diphosphate + dTDP-glucose (R02328, EC 2.7.7.24). Catalysed by glucose-1-phosphate thymidylyltransferase: CFPG_461.
2. dTDP-glucose => dTDP-4-oxo-6-deoxy-D-glucose. dTDP-glucose <=> dTDP-4-oxo-6-deoxy-D-glucose + H2O (R06513, EC 4.2.1.46). Catalysed by dTDP-glucose 4,6-dehydratase: CFPG_462.
3. dTDP-4-oxo-6-deoxy-D-glucose <=> dTDP-4-dehydro-beta-L-rhamnose (R06514, EC 5.1.3.13). Catalysed by dTDP-4-dehydrorhamnose 3,5-epimerase: CFPG_460.
4. dTDP-4-dehydro-beta-L-rhamnose => dTDP-L-rhamnose. dTDP-L-rhamnose + NADP+ <=> dTDP-4-dehydro-beta-L-rhamnose + NADPH + H+ (R02777, EC 1.1.1.133). Catalysed by dTDP-4-dehydrorhamnose reductase: CFPG_293.

Further reactions:
D-Glucose 1-phosphate <=> D-Glucose 6-phosphate (R08639, EC 5.4.2.2). Catalysed by phosphoglucomutase: CFPG_637.
D-Glucose => D-Glucose 6-phosphate. ATP + D-Glucose <=> ADP + D-Glucose 6-phosphate (R00299, EC 2.7.1.2). Catalysed by glucokinase: CFPG_325.

Modules complete in this genome:
dTDP-L-Rha biosynthesis, Glc-1P => dTDP-L-Rha (M00793)
